MapMan bin: Vesicle trafficking > endocytic trafficking > ESCRT-mediated sorting > ESCRT-regulatory factor (ISTL)
Species: Magnolia biondii
Database: MapMan bin assignment (PLAZA 5.0)
Identifier: 22.4.1.5
Parent bin: Vesicle trafficking > endocytic trafficking > ESCRT-mediated sorting

Genes assigned to this bin (11):
MBI15_g08167_MAGBIO, MBI14_g17180_MAGBIO, MBI08_g37912_MAGBIO, MBI14_g42582_MAGBIO, MBI05_g37576_MAGBIO, MBI12_g15741_MAGBIO, MBI08_g25553_MAGBIO, MBI04_g37927_MAGBIO, MBI04_g06230_MAGBIO, MBI05_g01283_MAGBIO, MBI01_g02270_MAGBIO
